(R)-pantothenate biosynthesis in Formosa agariphila KMM 3901

Class: Cofactor biosynthesis. Proteins placed by automatic annotation (unreviewed entries).

Sub-pathway: (R)-pantoate from 3-methyl-2-oxobutanoate
Step 1 of 2: 3-methyl-2-oxobutanoate hydroxymethyltransferase (EC 2.1.2.11). Genes: panB (BN863_24170, T2KQ61)
  (6R)-5,10-methylene-5,6,7,8-tetrahydrofolate + 3-methyl-2-oxobutanoate + H2O = 2-dehydropantoate + (6S)-5,6,7,8-tetrahydrofolate [RHEA:11824]

Sub-pathway: beta-alanine from L-aspartate
Step 1 of 1: aspartate 1-decarboxylase (EC 4.1.1.11). Genes: panD (BN863_33190, T2KRE8)
  L-aspartate + H(+) = beta-alanine + CO2 [RHEA:19497]

Sub-pathway: (R)-pantothenate from (R)-pantoate and beta-alanine
Step 1 of 1: pantoate--beta-alanine ligase (AMP-forming) (EC 6.3.2.1). Genes: BN863_33200 (T2KQC3)
  (R)-pantoate + beta-alanine + ATP = (R)-pantothenate + AMP + diphosphate + H(+) [RHEA:10912]
